Pathway: Tyrosine metabolism - Marinomonas foliarum
KEGG pathway mfoi00350
Organism: Marinomonas foliarum (Prokaryotes > Bacteria > other Gammaproteobacteria > Marinomonas)
The steps and any description are KEGG's general ones. This genome's genes are matched to them by orthology.
Class: Metabolism > Amino acid metabolism

Reactions
L-Tyrosine <=> 3-(4-Hydroxyphenyl)pyruvate. L-Tyrosine + 2-Oxoglutarate <=> 3-(4-Hydroxyphenyl)pyruvate + L-Glutamate (R00734, EC 2.6.1.1, 2.6.1.9). Catalysed by aspartate aminotransferase: JSY38_09070, JSY38_13805; histidinol-phosphate aminotransferase: JSY38_05240.
2-Hydroxy-5-carboxymethylmuconate semialdehyde <=> 5-Carboxymethyl-2-hydroxymuconate. 2-Hydroxy-5-carboxymethylmuconate semialdehyde + NAD+ + H2O <=> 5-Carboxymethyl-2-hydroxymuconate + NADH + H+ (R04418, EC 1.1.1.312). Catalysed by 2-hydroxy-4-carboxymuconate semialdehyde hemiacetal dehydrogenase: JSY38_12280.
5-Carboxymethyl-2-hydroxymuconate <=> 5-Carboxy-2-oxohept-3-enedioate (R04379, EC 5.3.3.10). Catalysed by 5-carboxymethyl-2-hydroxymuconate isomerase: JSY38_14730.
3-Fumarylpyruvate => Pyruvate + Fumarate. 3-Fumarylpyruvate + H2O <=> Fumarate + Pyruvate (R01085, EC 3.7.1.20). Catalysed by fumarylpyruvate hydrolase: JSY38_05805.
2-Hydroxy-5-carboxymethylmuconate semialdehyde <=> 5-Carboxymethyl-2-hydroxymuconate. 2-Hydroxy-5-carboxymethylmuconate semialdehyde + NADP+ + H2O <=> 5-Carboxymethyl-2-hydroxymuconate + NADPH + H+ (R04419, EC 1.1.1.312). Catalysed by 2-hydroxy-4-carboxymuconate semialdehyde hemiacetal dehydrogenase: JSY38_12280.
Succinate semialdehyde => Succinate. Succinate semialdehyde + NAD+ + H2O <=> Succinate + NADH + H+ (R00713, EC 1.2.1.16). Catalysed by succinate-semialdehyde dehydrogenase / glutarate-semialdehyde dehydrogenase: JSY38_09515, JSY38_11075, JSY38_17845.
Succinate semialdehyde => Succinate. Succinate semialdehyde + NADP+ + H2O <=> Succinate + NADPH + H+ (R00714, EC 1.2.1.16, 1.2.1.79). Catalysed by succinate-semialdehyde dehydrogenase / glutarate-semialdehyde dehydrogenase: JSY38_09515, JSY38_11075, JSY38_17845.
3,4-Dihydroxyphenylethyleneglycol <=> 3,4-Dihydroxymandelaldehyde. 3,4-Dihydroxyphenylethyleneglycol + NAD+ <=> 3,4-Dihydroxymandelaldehyde + NADH + H+ (R04880, EC 1.1.1.1). Catalysed by S-(hydroxymethyl)glutathione dehydrogenase / alcohol dehydrogenase: JSY38_12780; alcohol dehydrogenase, propanol-preferring: JSY38_10190, adhP (JSY38_10200).
